EMBL GEMs Thermus thermophilus HB8: genome-scale metabolic model of Thermus thermophilus HB8
Built automatically with CarveMe from the RefSeq genome (Machado et al. 2018, PMID 30192979).

The model has 1289 reactions, 935 metabolites and 565 genes. Metabolites by compartment: cytosol 742, periplasm 107, extracellular space 86.
The model file names no subsystems; reactions are grouped by the subsystem or pathway that their identifiers have in BiGG, VMH, KEGG or MetaCyc, so a group may be only a fragment of its pathway.

Subsystems (reactions, genes):
- Cofactor and Prosthetic Group Biosynthesis: 113, 90
- Glycerophospholipid metabolism: 107, 12
- Cell Envelope Biosynthesis: 105, 30
- Exchange and demand reactions: 92, 0
- Nucleotide Salvage Pathway: 83, 36
- Alternate Carbon Metabolism: 71, 62
- Transport, Inner Membrane: 60, 19
- Membrane Lipid Metabolism: 50, 23
- Transport: 46, 21
- Arginine and proline metabolism: 32, 31
- Inorganic Ion Transport and Metabolism: 31, 13
- Transport, Outer Membrane Porin: 25, 0
- Purine and Pyrimidine Biosynthesis: 22, 20
- Reactions with no subsystem: 22, 13
- Transport, extracellular: 21, 11
- Tyrosine, Tryptophan, and Phenylalanine Metabolism: 21, 22
- Glycolysis / Gluconeogenesis: 20, 31
- Valine, leucine, and isoleucine metabolism: 18, 14
- Methionine Metabolism: 17, 8
- Murein Recycling: 14, 7
- Citric Acid Cycle: 12, 18
- Amino Acid Metabolism: 11, 8
- Vitamins and Cofactor Biosynthesis: 11, 10
- Cysteine Metabolism: 11, 8
- Glycine and Serine Metabolism: 11, 10
- Amino acids and related molecules: 11, 9
- Threonine and Lysine Metabolism: 11, 11
- Oxidative Phosphorylation: 10, 16
- Aromatic Compound degradation: 9, 3
- Histidine metabolism: 9, 12
- Pentose phosphate pathway: 9, 8
- PHAs Metabolism: 8, 1
- Pyruvate metabolism: 8, 9
- Murein Biosynthesis: 8, 3
- Folate Metabolism: 8, 4
- Aromatic Compounds Degradation, B Ketoadipate pathway: 7, 2
- Anaplerotic Reactions: 7, 8
- Nucleotides and nucleic acids: 6, 2
- Lipids: 6, 5
- Alanine and Aspartate Metabolism: 6, 7
- Lysine metabolism: 6, 5
- Pyrimidine metabolism: 6, 5
- 4 hydroxyphenylacetate catabolism: 5, 7
- Valine, leucine and isoleucine degradation: 5, 3
- Galactose metabolism: 4, 2
- TCA cycle: 4, 5
- Methylglyoxal Metabolism: 4, 4
- Coenzymes and prosthetic groups: 4, 3
- Carbohydrates and related molecules: 4, 3
- Glyoxylate and dicarboxylate metabolism: 4, 6
- NAD Metabolism: 4, 3
- Tyrosine metabolism: 3, 2
- Fatty Acid Degradation: 3, 4
- Nucleotide Metabolism: 3, 3
- Sulfur metabolism: 3, 1
- Fatty Acid Metabolism: 3, 0
- Folate biosynthesis: 3, 2
- Fatty acid activation: 3, 2
- Central Metabolism: 3, 4
- Glutamate metabolism: 3, 3
- Glycine, serine, alanine, and threonine metabolism: 3, 2
- Propanoate metabolism: 2, 2
- Nucleotides: 2, 2
- Tryptophan metabolism: 2, 3
- Aromatic Compounds Degradation, Toluene Pathway: 2, 2
- Secondary transporters: 2, 1
- Riboflavin metabolism: 2, 1
- Fructose and mannose metabolism: 2, 1
- Energy Metabolism: 2, 1
- Nitrogen metabolism: 2, 2
- Mannitol Metabolism: 2, 1
- Biomass and maintenance functions: 2, 2
- Gluconeogenesis: 2, 2
- Pentose and glucuronate interconversions: 2, 1
- Benzoate degradation: 1, 1
- Aminosugars metabolism: 1, 0
- Pyruvate Met: 1, 1
- Thiamine metabolism: 1, 1
- IMP Biosynthesis: 1, 2
- Redox Metabolism: 1, 1
- Other Amino Acid Metabolism: 1, 1
- Lysine biosynthesis: 1, 0
- UTP/CTP de novo Synthesis: 1, 1
- Fatty acid synthesis: 1, 0
- Methane metabolism: 1, 2
- Phosphate and sulfur: 1, 0
- Transport, Outer Membrane: 1, 0
- Membrane bioenergetics: 1, 1
- Respiratory chain: 1, 0
- DGLU transport: 1, 0
- Glyoxylate Metabolism: 1, 0
- Butanoate metabolism: 1, 0
- Citrate cycle (TCA cycle): 1, 1
- Starch and sucrose metabolism: 1, 2
- Polyprenyl Metabolism: 1, 1
- Terpenoid backbone biosynthesis: 1, 1
- Photosynthesis: 1, 1
- Nicotinate and nicotinamide metabolism: 1, 1
- Purine metabolism: 1, 1
- Other: 1, 0
- ATP-driven transport: 1, 3
- Alanine, aspartate and glutamate metabolism: 1, 1
- Oxidoreduction of electron transfer metabolites: 1, 1
- SUCC transport: 1, 1
- Cofactor and Prosthetic Group Metabolism: 1, 3
- Nucleotide interconversion: 1, 0
- Aminosugar metabolism: 1, 1
- UREA CYCLE: 1, 0

Biomass reaction Biomass reaction: 0.000215957 10-Formyltetrahydrofolate + 0.497466 L-Alanine + 0.000215957 S-Adenosyl-L-methionine + 0.286451 L-Arginine + 0.233442 L-Asparagine + 0.233442 L-Aspartate + 52.4155 ATP + 0.00504062 Calcium + 0.00504062 Chloride + 0.000557809 Coenzyme A + 9.68419e-05 Co2+ + 0.129292 CTP + 0.000686609 Cu2+ + 0.0886878 L-Cysteine + 0.0253397 DATP + 0.0261638 DCTP + 0.0261638 DGTP + 0.0253397 DTTP + 0.000215957 Flavin adenine dinucleotide oxidized + 0.00650293 Fe2+ + 0.00756142 Fe3+ + 0.254849 L-Glutamine + 0.254849 L-Glutamate + 0.59329 Glycine + 0.208303 GTP + 47.0666 H2O + 0.0917461 L-Histidine + 0.281354 L-Isoleucine + 0.189029 Potassium + 0.436303 L-Leucine + 0.332324 L-Lysine + 0.148832 L-Methionine + 0.00840103 Magnesium + 0.000215957 5,10-Methylenetetrahydrofolate + 0.000669178 Mn2+ + 9.68419e-05 Menaquinol 8 + 0.00177318 Nicotinamide adenine dinucleotide + 0.000432883 Nicotinamide adenine dinucleotide phosphate + 0.179414 L-Phenylalanine + 0.214074 L-Proline + 0.000215957 Pyridoxal 5'-phosphate + 0.000215957 Riboflavin + 0.208977 L-Serine + 0.004201 Sulfate + 0.000215957 5,6,7,8-Tetrahydrofolate + 0.000215957 Thiamine diphosphate + 0.245675 L-Threonine + 0.0550478 L-Tryptophan + 0.133541 L-Tyrosine + 0.0968419 Undecaprenyl-diphospho-N-acetylmuramoyl-(N-acetylglucosamine)-L-ala-D-glu-meso-2,6-diaminopimeloyl-D-ala-D-ala + 0.139553 UTP + 0.409798 L-Valine + 0.000330231 Zinc => 52.2462 ADP + 52.2462 H+ + 52.242 Phosphate + 0.749462 Diphosphate